# Amino sugar and nucleotide sugar metabolism - Chaetura pelagica (chimney swift)
KEGG pathway cpea00520
Organism: Chaetura pelagica (chimney swift) (Eukaryotes > Animals > Birds > other Neoaves)
The steps and any description are KEGG's general ones. This genome's genes are matched to them by orthology.
Class: Metabolism > Glycan biosynthesis and metabolism

UDP-GlcNAc biosynthesis, eukaryotes, Fru-6P => UDP-GlcNAc (module M00892, complete in this genome)
(1) D-Fructose 6-phosphate => D-Glucosamine 6-phosphate. L-Glutamine + D-Fructose 6-phosphate <=> L-Glutamate + D-Glucosamine 6-phosphate (R00768, EC 2.6.1.16). Catalysed by glutamine---fructose-6-phosphate transaminase (isomerizing): GFPT2 (104386928), GFPT1 (104390248).
(2) D-Glucosamine 6-phosphate => N-Acetyl-D-glucosamine 6-phosphate. Acetyl-CoA + D-Glucosamine 6-phosphate <=> CoA + N-Acetyl-D-glucosamine 6-phosphate (R02058, EC 2.3.1.4). Catalysed by glucosamine-phosphate N-acetyltransferase: GNPNAT1 (104387679).
(3) N-Acetyl-D-glucosamine 6-phosphate <=> N-Acetyl-alpha-D-glucosamine 1-phosphate (R08193, EC 5.4.2.3). Catalysed by phosphoacetylglucosamine mutase: PGM3 (104393519).
(4) N-Acetyl-alpha-D-glucosamine 1-phosphate => UDP-N-acetyl-alpha-D-glucosamine. UTP + N-Acetyl-alpha-D-glucosamine 1-phosphate <=> Diphosphate + UDP-N-acetyl-alpha-D-glucosamine (R00416, EC 2.7.7.23). Catalysed by UDP-N-acetylglucosamine/UDP-N-acetylgalactosamine diphosphorylase: UAP1 (104390728), UAP1L1 (104397875).

UDP-Glc biosynthesis, Glc => UDP-Glc (module M00549, complete in this genome)
(1) alpha-D-Glucose => alpha-D-Glucose 6-phosphate. ATP + alpha-D-Glucose <=> ADP + alpha-D-Glucose 6-phosphate (R01786, EC 2.7.1.1, 2.7.1.2). Catalysed by hexokinase: HKDC1 (104386284), HK1 (104386305), HK2 (104390242), HK3 (104392672); glucokinase: GCK (104391564).
(2) alpha-D-Glucose 6-phosphate <=> D-Glucose 1-phosphate. D-Glucose 1-phosphate <=> alpha-D-Glucose 6-phosphate (R00959, EC 5.4.2.2). Catalysed by phosphoglucomutase: PGM1 (104397945); phosphoglucomutase / phosphopentomutase: PGM2 (104396293).
(3) D-Glucose 1-phosphate <=> UDP-glucose. UTP + D-Glucose 1-phosphate <=> Diphosphate + UDP-glucose (R00289, EC 2.7.7.9). Catalysed by UTP--glucose-1-phosphate uridylyltransferase: UGP2 (104385041).

GDP-Man biosynthesis, Man => GDP-Man (module M01015, complete in this genome)
(1) D-Mannose => D-Mannose 6-phosphate. ATP + D-Mannose <=> ADP + D-Mannose 6-phosphate (R01326, EC 2.7.1.1). Catalysed by hexokinase: HKDC1, HK1, HK2, HK3.
(2) D-Mannose 6-phosphate <=> D-Mannose 1-phosphate (R01818, EC 5.4.2.8). Catalysed by phosphomannomutase: PMM1 (104387599).
(3) D-Mannose 1-phosphate <=> GDP-mannose. GTP + D-Mannose 1-phosphate <=> Diphosphate + GDP-mannose (R00885, EC 2.7.7.13). Catalysed by mannose-1-phosphate guanylyltransferase: GMPPA (104387342), GMPPB (104388127).

UDP-Gal biosynthesis, Gal => UDP-Gal (module M00554, complete in this genome)
(1) alpha-D-Galactose => alpha-D-Galactose 1-phosphate. ATP + alpha-D-Galactose <=> ADP + alpha-D-Galactose 1-phosphate (R01092, EC 2.7.1.6). Catalysed by galactokinase: GALK1 (104393244).
(2) alpha-D-Galactose 1-phosphate <=> UDP-alpha-D-galactose. UDP-glucose + alpha-D-Galactose 1-phosphate <=> D-Glucose 1-phosphate + UDP-alpha-D-galactose (R00955, EC 2.7.7.12). Catalysed by UDPglucose--hexose-1-phosphate uridylyltransferase: GALT (104385350).

UDP-Xyl/L-Ara biosynthesis, UDP-Glc => UDP-Xyl => UDP-L-Ala (module M00997, partly present)
(1) UDP-glucose => UDP-glucuronate. UDP-glucose + H2O + 2 NAD+ <=> UDP-glucuronate + 2 NADH + 2 H+ (R00286, EC 1.1.1.22). Catalysed by UDPglucose 6-dehydrogenase: UGDH (104396284).
(2) UDP-glucuronate => UDP-D-xylose. UDP-glucuronate <=> UDP-D-xylose + CO2 (R01384, EC 4.1.1.35). Catalysed by UDP-glucuronate decarboxylase: UXS1 (104389007).
(3) UDP-D-xylose <=> UDP-L-arabinose. Reaction R01473. No gene is listed for this step.

Further reactions
- N-Acetyl-alpha-D-galactosamine 1-phosphate <=> UDP-N-acetyl-D-galactosamine. UTP + N-Acetyl-alpha-D-galactosamine 1-phosphate <=> Diphosphate + UDP-N-acetyl-D-galactosamine (R10183, EC 2.7.7.83). Catalysed by UDP-N-acetylglucosamine/UDP-N-acetylgalactosamine diphosphorylase: UAP1, UAP1L1.
- D-Fructose 6-phosphate <=> D-Mannose 6-phosphate. D-Mannose 6-phosphate <=> D-Fructose 6-phosphate (R00772, EC 5.3.1.8). Catalysed by mannose-6-phosphate isomerase: MPI (104391988).
- UDP-glucose <=> UDP-alpha-D-galactose (R00291, EC 5.1.3.2). Catalysed by UDP-glucose 4-epimerase: GALE (104391319).
- L-Fucose => L-Fucose 1-phosphate. ATP + L-Fucose <=> ADP + L-Fucose 1-phosphate (R03161, EC 2.7.1.52). Catalysed by fucokinase: FCSK (104389341).
- D-Glucosamine 6-phosphate => D-Fructose 6-phosphate. D-Glucosamine 6-phosphate + H2O <=> D-Fructose 6-phosphate + Ammonia (R00765, EC 3.5.99.6). Catalysed by glucosamine-6-phosphate deaminase: 104391879, GNPDA2 (104396265).
- Chitin => N-Acetyl-D-glucosamine. Chitin + H2O <=> N-Acetyl-D-glucosamine + Chitin (R01206, EC 3.2.1.14). Catalysed by chitinase: 104388579, 104397132, 104398258.
- N-Acetyl-D-mannosamine => N-Acetyl-D-mannosamine 6-phosphate. ATP + N-Acetyl-D-mannosamine <=> ADP + N-Acetyl-D-mannosamine 6-phosphate (R02705, EC 2.7.1.60). Catalysed by bifunctional UDP-N-acetylglucosamine 2-epimerase / N-acetylmannosamine kinase: GNE (104388680).
- N-Acetyl-D-glucosamine 6-phosphate => D-Glucosamine 6-phosphate. N-Acetyl-D-glucosamine 6-phosphate + H2O <=> D-Glucosamine 6-phosphate + Acetate (R02059, EC 3.5.1.25). Catalysed by N-acetylglucosamine-6-phosphate deacetylase: AMDHD2 (104395370).
- D-Glucosamine => D-Glucosamine 6-phosphate. ATP + D-Glucosamine <=> ADP + D-Glucosamine 6-phosphate (R01961, EC 2.7.1.1). Catalysed by hexokinase: HKDC1, HK1, HK2, HK3.
- Chitin => Chitobiose. Chitin + H2O <=> Chitobiose + Chitin (R02334, EC 3.2.1.14). Catalysed by chitinase: 104388579, 104397132, 104398258.
- Chitobiose => N-Acetyl-D-glucosamine. Chitobiose + H2O <=> 2 N-Acetyl-D-glucosamine (R00022, EC 3.2.1.52). Catalysed by hexosaminidase: HEXA (104396129), HEXB (104396534).
- alpha-D-Glucose 6-phosphate <=> beta-D-Fructose 6-phosphate (R02740, EC 5.3.1.9). Catalysed by glucose-6-phosphate isomerase: GPI (104396390).
- alpha-D-Glucose 6-phosphate <=> D-Fructose 6-phosphate (R13199, EC 5.3.1.9). Catalysed by glucose-6-phosphate isomerase: GPI.
- D-Fructose => D-Fructose 6-phosphate. ATP + D-Fructose <=> ADP + D-Fructose 6-phosphate (R00760, EC 2.7.1.1). Catalysed by hexokinase: HKDC1, HK1, HK2, HK3.
- N-Acetyl-D-galactosamine => N-Acetyl-alpha-D-galactosamine 1-phosphate. N-Acetyl-D-galactosamine + ATP <=> N-Acetyl-alpha-D-galactosamine 1-phosphate + ADP (R08967, EC 2.7.1.157). Catalysed by N-acetylgalactosamine kinase: GALK2 (104386020).

Compounds on the reference map, across all species
UDP-glucose; D-Glucose; UDP-N-acetyl-alpha-D-glucosamine; UDP-alpha-D-galactose; D-Fructose 6-phosphate; D-Fructose; GDP-mannose; D-Glucose 1-phosphate; N-Acetyl-D-glucosamine; D-Mannose; UDP-glucuronate; D-Xylose; UDP-D-xylose; D-Glucuronate; UDP-N-acetyl-D-galactosamine; D-Arabinose; L-Arabinose; alpha-D-Glucose; D-Mannose 6-phosphate; GDP-L-fucose; D-Glucosamine; D-Galacturonate; D-Glucosamine 6-phosphate; N-Acetyl-D-glucosamine 6-phosphate; GDP-glucose; alpha-D-Galactose 1-phosphate; Chitin; ADP-glucose; CDP-glucose; UDP-D-galacturonate; D-Mannose 1-phosphate; N-Acetyl-D-mannosamine; alpha-D-Glucose 6-phosphate; Pectin; Chitosan; dTDP-glucose; UDP-L-arabinose; GDP-D-mannuronate; alpha-D-Galactose; L-Fucose; UDP-N-acetylmuramate; N-Acetyl-D-galactosamine; UDP-N-acetyl-D-mannosamine; UDP-apiose; Chitobiose; D-Galactosamine; GDP-L-galactose; 1,4-beta-D-Xylan; Arabinan; N-Acetylmuramate; L-Fucose 1-phosphate; UDP-alpha-D-galactofuranose; alpha-D-Xylose 1-phosphate; beta-L-Arabinose 1-phosphate; 1-Phospho-alpha-D-galacturonate; N-Acetyl-D-mannosamine 6-phosphate; N-Acetyl-alpha-D-glucosamine 1-phosphate; UDP-N-acetyl-3-(1-carboxyvinyl)-D-glucosamine; D-Glucuronate 1-phosphate; D-Glucosaminide; alpha-D-Glucosamine 1-phosphate; N-Acetyl-D-galactosamine 6-phosphate; D-Galactosamine 6-phosphate; UDP-6-sulfoquinovose; GDP-L-gulose; alpha-D-Arabinopyranose 1-phosphate; N-Acetylmuramic acid 6-phosphate; GDP-D-arabinopyranose; N-Acetyl-alpha-D-galactosamine 1-phosphate; UDP-L-arabinofuranose; 1,6-Anhydro-N-acetyl-beta-muramate; N-Acetylmuramic acid alpha-1-phosphate; alpha-D-Galactosamine 1-phosphate

Modules complete in this genome
- UDP-Glc biosynthesis, Glc => UDP-Glc (M00549)
- UDP-Gal biosynthesis, Gal => UDP-Gal (M00554)
- UDP-GlcNAc biosynthesis, eukaryotes, Fru-6P => UDP-GlcNAc (M00892)
- GDP-Man biosynthesis, Man => GDP-Man (M01015)
- GDP-Man biosynthesis, Fru-6P => GDP-Man (M01000)

Related pathways
- Glycolysis / Gluconeogenesis; Pentose and glucuronate interconversions; Fructose and mannose metabolism; Galactose metabolism; Ascorbate and aldarate metabolism; Starch and sucrose metabolism; N-Glycan biosynthesis; Neomycin, kanamycin and gentamicin biosynthesis; Biosynthesis of various nucleotide sugars
